Organism: Lachnellula subtilissima. Proteins placed by automatic annotation (unreviewed entries).

Sub-pathway: protein N(6)-(lipoyl)lysine from octanoyl-[acyl-carrier-protein]
Step 2 of 2: lipoyl synthase (EC 2.8.1.8). Genes: LSUB1_G003937 (A0A8H8UAV4)
  [[Fe-S] cluster scaffold protein carrying a second [4Fe-4S](2+) cluster] + N(6)-octanoyl-L-lysyl-[protein] + 2 oxidized [2Fe-2S]-[ferredoxin] + 2 S-adenosyl-L-methionine + 4 H(+) = [[Fe-S] cluster scaffold protein] + N(6)-[(R)-dihydrolipoyl]-L-lysyl-[protein] + 4 Fe(3+) + 2 hydrogen sulfide + 2 5'-deoxyadenosine + 2 L-methionine + 2 reduced [2Fe-2S]-[ferredoxin] [RHEA:16585]

Pathway: protein lipoylation via endogenous pathway (protein modification) in Lachnellula subtilissima.
